Ligases: forming carbon-oxygen bonds (EC 6.1) in the metabolic network rhea_CAEEL of Caenorhabditis elegans

- valine--tRNA ligase: tRNA(Val) + L-valine + ATP <=> diphosphate + AMP + L-Valyl-tRNA(Val) [generic compartment 1]. Genes: glp-4. EC 6.1.1.9
- isoleucine--tRNA ligase: tRNA(Ile) + L-isoleucine + ATP <=> diphosphate + AMP + L-Isoleucyl-tRNA(Ile) [generic compartment 1]. Genes: iars-1. EC 6.1.1.5
- asparagine--tRNA ligase: tRNA(Asn) + L-asparagine + ATP <=> diphosphate + AMP + L-Asparaginyl-tRNA(Asn) [generic compartment 1]. Genes: nars-1. EC 6.1.1.22
- leucine--tRNA ligase: tRNA(Leu) + L-leucine + ATP <=> diphosphate + AMP + L-Leucyl-tRNA(Leu) [generic compartment 1]. Genes: lars-1. EC 6.1.1.4
- serine--tRNA ligase: tRNA(Ser) + ATP + L-serine <=> L-seryl-tRNA(Ser) + diphosphate + AMP [generic compartment 1]. Genes: sars-1. EC 6.1.1.11
- alanine--tRNA ligase: tRNA(Ala) + L-alanine + ATP <=> diphosphate + AMP + L-Alanyl-tRNA(Ala) [generic compartment 1]. Genes: aars-2 or aars-1. EC 6.1.1.7
- methionine--tRNA ligase: tRNA(Met) + ATP + L-methionine <=> diphosphate + AMP + L-Methionyl-tRNA (Met) [generic compartment 1]. Genes: mars-1. EC 6.1.1.10
- glycine--tRNA ligase: tRNA(Gly) + ATP + glycine <=> diphosphate + AMP + Glycyl-tRNA(Gly) [generic compartment 1]. Genes: gars-1. EC 6.1.1.14
- histidine--tRNA ligase: tRNA(His) + L-histidine + ATP <=> diphosphate + AMP + L-Histidyl-tRNA(His) [generic compartment 1]. Genes: hars-1. EC 6.1.1.21
- phenylalanine--tRNA ligase: tRNA(Phe) + ATP + L-phenylalanine <=> diphosphate + AMP + L-Phenylalanyl-tRNA(Phe) [generic compartment 1]. Genes: fars-3. EC 6.1.1.20
- aspartate--tRNA ligase: tRNA(Asp) + L-aspartate + ATP <=> diphosphate + AMP + L-Aspartyl-tRNA(Asp) [generic compartment 1]. Genes: dars-1. EC 6.1.1.12
- glutamine--tRNA ligase: tRNA(Gln) + ATP + L-glutamine <=> diphosphate + AMP + L-Glutaminyl-tRNA(Gln) [generic compartment 1]. Genes: qars-1. EC 6.1.1.18
- arginine--tRNA ligase: tRNA(Arg) + ATP + L-arginine <=> diphosphate + AMP + L-Arginyl-tRNA(Arg) [generic compartment 1]. Genes: rars-1. EC 6.1.1.19
- lysine--tRNA ligase: L-lysyl-tRNA(Lys) + diphosphate + AMP <=> tRNA(Lys) + L-lysine + ATP [generic compartment 1]. Genes: kars-1. EC 6.1.1.6
- tryptophan--tRNA ligase: tRNA(Trp) + L-tryptophan + ATP <=> diphosphate + AMP + L-Tryptophanyl-tRNA(Trp) [generic compartment 1]. Genes: prx-10. EC 6.1.1.2
- threonine--tRNA ligase: tRNA(Thr) + ATP + L-threonine <=> diphosphate + AMP + L-Threonyl-tRNA(Thr) [generic compartment 1]. Genes: tars-1. EC 6.1.1.3
- serine--tRNA ligase: tRNA(Sec) + ATP + L-serine <=> L-seryl-tRNA(Sec) + diphosphate + AMP [generic compartment 1]. Genes: sars-1. EC 6.1.1.11
